Transport in Kosmotoga olearia TBF 19 5 1
Subsystem of EMBL GEMs Kosmotoga olearia TBF 19 5 1, a genome-scale metabolic model of Kosmotoga olearia TBF 19 5 1. It holds 59 reactions and 59 genes.
The model file names no subsystems; reactions are grouped by the subsystem or pathway that their identifiers have in BiGG, VMH, KEGG or MetaCyc, so a group may be only a fragment of its pathway.

- H+ [extracellular space] + 2-Phosphoglycolate [extracellular space] <=> 2-Phosphoglycolate [cytosol] + H+ [cytosol]. 2 Phosphoglycolate transport inout via proton symport, no gene assigned.
- 3'-AMP [extracellular space] + H+ [extracellular space] <=> H+ [cytosol] + 3'-AMP [cytosol]. 3  AMP transport inout via proton symport, no gene assigned.
- 3'-cmp [extracellular space] + H+ [extracellular space] <=> H+ [cytosol] + 3'-cmp [cytosol]. 3  CMP transport in via proton symport, no gene assigned.
- 3'-GMP [extracellular space] + H+ [extracellular space] <=> H+ [cytosol] + 3'-GMP [cytosol]. Guanosine 3  phsophate transport inout via proton symport, no gene assigned.
- 3'-UMP [extracellular space] + H+ [extracellular space] <=> H+ [cytosol] + 3'-UMP [cytosol]. 3  UMP transport in via proton symport, no gene assigned.
- 4-Aminobenzoate [extracellular space] <=> 4-Aminobenzoate [cytosol]. 4 aminobenzoate extracellular to cytosol, no gene assigned.
- ATP [cytosol] + H2O [cytosol] + L-Alanine [extracellular space] => ADP [cytosol] + L-Alanine [cytosol] + H+ [cytosol] + Phosphate [cytosol]. L-alanine transport via ABC system, encoded by WP_015868464.1 and WP_015868465.1 and WP_015868466.1 and WP_041288675.1 and WP_041288925.1.
- L-Arabinose [extracellular space] + H+ [extracellular space] <=> L-Arabinose [cytosol] + H+ [cytosol]. L-arabinose transport via proton symport, no gene assigned.
- Phosphoenolpyruvate [cytosol] + Arbutin [extracellular space] => Arbutin 6-phosphate [cytosol] + Pyruvate [cytosol]. Arbutin transport via PEPPyr PTS, no gene assigned.
- H+ [cytosol] + 2 Chloride [extracellular space] <=> 2 Chloride [cytosol] + H+ [extracellular space]. Chloride transport via proton antiport (2:1) (periplasm), no gene assigned.
- ATP [cytosol] + H2O [cytosol] + Co2+ [extracellular space] => ADP [cytosol] + Co2+ [cytosol] + H+ [cytosol] + Phosphate [cytosol]. Cobalt transport via ABC system, encoded by WP_015869271.1 and WP_015869451.1 and WP_049753284.1.
- ATP [cytosol] + Cu2+ [cytosol] + H2O [cytosol] => ADP [cytosol] + H+ [cytosol] + Phosphate [cytosol] + Cu2+ [extracellular space]. Copper export via ATPase (EC 3.6.3.4), encoded by WP_015868443.1.
- Cys-Gly [extracellular space] + H+ [extracellular space] => Cys-Gly [cytosol] + H+ [cytosol]. Cys Gly transport in via symport, no gene assigned.
- Dodecanoate (n-C12:0) [periplasm] + H+ [periplasm] => Dodecanoate (n-C12:0) [cytosol] + H+ [cytosol]. Dodecanoate transport via proton symport, no gene assigned.
- H+ [extracellular space] + Dextrin [extracellular space] => H+ [cytosol] + Dextrin [cytosol]. Dextrin transport in via proton symport, no gene assigned.
- ATP [cytosol] + H2O [cytosol] + Fe2+ [extracellular space] => ADP [cytosol] + Fe2+ [cytosol] + H+ [cytosol] + Phosphate [cytosol]. Iron (II) transport via ABC system, encoded by WP_012744882.1 or WP_015869440.1 or (WP_015868097.1 and WP_015868099.1).
- ATP [cytosol] + H2O [cytosol] + Fe3+ [extracellular space] => ADP [cytosol] + Fe3+ [cytosol] + H+ [cytosol] + Phosphate [cytosol]. Iron (III) transport via ABC system (EC 3.6.3.30), encoded by WP_015868935.1 and WP_041288720.1 and WP_041288721.1.
- ATP [cytosol] + H2O [cytosol] + D-Galactose [extracellular space] => ADP [cytosol] + D-Galactose [cytosol] + H+ [cytosol] + Phosphate [cytosol]. D-galactose transport via ABC system (EC 3.6.3.17), encoded by WP_015868733.1 and WP_015868734.1 and WP_083763229.1.
- ATP [cytosol] + H2O [cytosol] + D-Glucose [extracellular space] => ADP [cytosol] + D-Glucose [cytosol] + H+ [cytosol] + Phosphate [cytosol]. D-glucose transport via ABC system (EC 3.6.3.17), encoded by (WP_015868529.1 and WP_015868530.1 and WP_015868573.1) or (WP_015868733.1 and WP_015868734.1 and WP_083763229.1).
- D-Glucuronate [extracellular space] + H+ [extracellular space] <=> D-Glucuronate [cytosol] + H+ [cytosol]. D-glucuronate transport via proton symport, reversible, no gene assigned.
- ATP [cytosol] + H2O [cytosol] + L-Glutamine [extracellular space] => ADP [cytosol] + L-Glutamine [cytosol] + H+ [cytosol] + Phosphate [cytosol]. L-glutamine transport via ABC system (EC 3.6.3.21), encoded by WP_012744637.1 and WP_015869006.1 and WP_041288771.1.
- ATP [cytosol] + H2O [cytosol] + L-Glutamate [extracellular space] => ADP [cytosol] + L-Glutamate [cytosol] + H+ [cytosol] + Phosphate [cytosol]. L-glutamate transport via ABC system (EC 3.6.3.21), encoded by WP_012744639.1 and WP_041288771.1.
- ATP [cytosol] + H2O [cytosol] + Glycerol 3-phosphate [extracellular space] => ADP [cytosol] + Glycerol 3-phosphate [cytosol] + H+ [cytosol] + Phosphate [cytosol]. Sn-Glycerol 3-phosphate transport via ABC system (EC 3.6.3.20), encoded by WP_015868760.1 and WP_015868761.1 and WP_015868762.1.
- ATP [cytosol] + H2O [cytosol] + Bicarbonate [extracellular space] => ADP [cytosol] + H+ [cytosol] + Bicarbonate [cytosol] + Phosphate [cytosol]. Bicarbonate transport via ABC, encoded by WP_015868866.1 and WP_015868867.1 and WP_015868868.1.
- H+ [periplasm] + Hexadecanoate (n-C16:0) [periplasm] => H+ [cytosol] + Hexadecanoate (n-C16:0) [cytosol]. Hexadecanoate transport via proton symport, no gene assigned.
- H+ [extracellular space] + Hydroquinone [extracellular space] <=> H+ [cytosol] + Hydroquinone [cytosol]. Hydroquinone transport inout via proton symport, no gene assigned.
- ATP [cytosol] + H2O [cytosol] + L-Isoleucine [extracellular space] => ADP [cytosol] + H+ [cytosol] + L-Isoleucine [cytosol] + Phosphate [cytosol]. L-isoleucine transport via ABC system, encoded by WP_015868464.1 and WP_015868465.1 and WP_015868466.1 and WP_041288675.1 and WP_041288925.1.
- ATP [cytosol] + H2O [cytosol] + Myo-Inositol [extracellular space] => ADP [cytosol] + H+ [cytosol] + Myo-Inositol [cytosol] + Phosphate [cytosol]. Inositol transport in via ABC transport, encoded by WP_015868353.1 and WP_015868354.1 and WP_015868356.1 and WP_041288661.1.
- H+ [extracellular space] + Myo-Inositol [extracellular space] <=> H+ [cytosol] + Myo-Inositol [cytosol]. Inositol transport in via proton symport, no gene assigned.
- Potassium [extracellular space] => Potassium [cytosol]. Potassium transport via uniport (facilitated diffusion), encoded by WP_012744886.1 and WP_012744887.1.
- ATP [cytosol] + H2O [cytosol] + Lactose [extracellular space] => ADP [cytosol] + H+ [cytosol] + Lactose [cytosol] + Phosphate [cytosol]. Lactose transport via ABC system (import), encoded by (WP_012744990.1 and WP_015868073.1 and WP_015868075.1) or (WP_015868063.1 and WP_015868559.1 and WP_015869315.1).
- ATP [cytosol] + H2O [cytosol] + L-Leucine [extracellular space] => ADP [cytosol] + H+ [cytosol] + L-Leucine [cytosol] + Phosphate [cytosol]. L-leucine transport via ABC system, encoded by WP_015868464.1 and WP_015868465.1 and WP_015868466.1 and WP_041288675.1 and WP_041288925.1.
- ATP [cytosol] + H2O [cytosol] + Laminaribiose [extracellular space] => ADP [cytosol] + H+ [cytosol] + Phosphate [cytosol] + Laminaribiose [cytosol]. Laminoribiose transport via ABC-transporter, encoded by WP_015868733.1 and WP_015868734.1 and WP_083763229.1.
- H+ [extracellular space] + D-Malate [extracellular space] => H+ [cytosol] + D-Malate [cytosol]. D malate transport in via proton symport, no gene assigned.
- ATP [cytosol] + H2O [cytosol] + Maltose [extracellular space] => ADP [cytosol] + H+ [cytosol] + Maltose [cytosol] + Phosphate [cytosol]. Maltose transport via ABC system (EC 3.6.3.19), encoded by (WP_015868529.1 and WP_015868530.1 and WP_015868573.1) or (WP_015868733.1 and WP_015868734.1 and WP_083763229.1).
- ATP [cytosol] + H2O [cytosol] + Maltoheptaose [extracellular space] => ADP [cytosol] + H+ [cytosol] + Maltoheptaose [cytosol] + Phosphate [cytosol]. MALTHPabc, encoded by WP_015868529.1 and WP_015868530.1 and WP_015868573.1.
- ATP [cytosol] + H2O [cytosol] + Maltotriose [extracellular space] => ADP [cytosol] + H+ [cytosol] + Maltotriose [cytosol] + Phosphate [cytosol]. Maltotriose transport via ABC system (EC 3.6.3), encoded by WP_015868733.1 and WP_015868734.1 and WP_083763229.1.
- ATP [cytosol] + H2O [cytosol] + Melibiose [extracellular space] => ADP [cytosol] + H+ [cytosol] + Melibiose [cytosol] + Phosphate [cytosol]. Melibiose transport via ABC system (import), encoded by WP_015868733.1 and WP_015868734.1 and WP_083763229.1.
- ATP [cytosol] + H2O [cytosol] + L-Methionine [extracellular space] => ADP [cytosol] + H+ [cytosol] + L-Methionine [cytosol] + Phosphate [cytosol]. L-methionine transport via ABC system, no gene assigned.
- ATP [cytosol] + H2O [cytosol] + Magnesium [extracellular space] => ADP [cytosol] + H+ [cytosol] + Magnesium [cytosol] + Phosphate [cytosol]. Magnesium transport via ABC system (EC 3.6.3.2), encoded by WP_015869091.1.
- ATP [cytosol] + H2O [cytosol] + Mn2+ [extracellular space] => ADP [cytosol] + H+ [cytosol] + Mn2+ [cytosol] + Phosphate [cytosol]. Manganese transport via ABC system (EC 3.6.3.35), no gene assigned.
- H+ [extracellular space] + Nitrite [extracellular space] <=> H+ [cytosol] + Nitrite [cytosol]. Nitrite transport in via proton symport, reversible, no gene assigned.
- H+ [periplasm] + Octadecanoate (n-C18:0) [periplasm] => H+ [cytosol] + Octadecanoate (n-C18:0) [cytosol]. Octadecanoate transport via proton symport, no gene assigned.
- H+ [periplasm] + Octadecenoate (n-C18:1) [periplasm] => H+ [cytosol] + Octadecenoate (n-C18:1) [cytosol]. Octadecenoate transport via proton symport, no gene assigned.
- Phthiocerol dimycocerosate A (Mtb) [cytosol] => Phthiocerol dimycocerosate A (Mtb) [extracellular space]. Pdima translocase, no gene assigned.
- H+ [extracellular space] + L-Phenylalanine [extracellular space] <=> H+ [cytosol] + L-Phenylalanine [cytosol]. L phenylalanine reversible transport via proton symport, no gene assigned.
- ATP [cytosol] + H2O [cytosol] + Phosphate [extracellular space] => ADP [cytosol] + H+ [cytosol] + 2 Phosphate [cytosol]. Phosphate transport via ABC system (EC 3.6.3.27), encoded by WP_015868090.1 or (WP_015868090.1 and WP_015868091.1 and WP_015868092.1 and WP_015868093.1).
- H2O [cytosol] + Sodium [cytosol] + Diphosphate [cytosol] => H+ [cytosol] + 2 Phosphate [cytosol] + Sodium [extracellular space]. Inorganic diphosphatase (sodium translocation), encoded by WP_012744648.1.
- Sulfur [extracellular space] <=> Sulfur [cytosol]. Sulfur diffusion, spontaneous (no gene).
- Succinate [cytosol] + L-tartrate [extracellular space] <=> L-tartrate [cytosol] + Succinate [extracellular space]. Tartrate/succinate antiporter, no gene assigned.
- ATP [cytosol] + H2O [cytosol] + Trehalose [extracellular space] => ADP [cytosol] + H+ [cytosol] + Phosphate [cytosol] + Trehalose [cytosol]. Trehalose  transport via ABC system, encoded by WP_015868529.1 and WP_015868530.1 and WP_015868573.1.
- H+ [periplasm] + Tetradecanoate (n-C14:0) [periplasm] => H+ [cytosol] + Tetradecanoate (n-C14:0) [cytosol]. Tetradecanoate transport via proton symport, no gene assigned.
- ATP [cytosol] + H2O [cytosol] + L-Valine [extracellular space] => ADP [cytosol] + H+ [cytosol] + Phosphate [cytosol] + L-Valine [cytosol]. L-valine transport via ABC system, encoded by WP_015868464.1 and WP_015868465.1 and WP_015868466.1 and WP_041288675.1 and WP_041288925.1.
- ATP [cytosol] + H2O [cytosol] + D-Xylose [extracellular space] => ADP [cytosol] + H+ [cytosol] + Phosphate [cytosol] + D-Xylose [cytosol]. D-xylose transport via ABC system, encoded by WP_015868529.1 and WP_015868530.1 and WP_015868573.1.
- H+ [extracellular space] + D-Xylose [extracellular space] => H+ [cytosol] + D-Xylose [cytosol]. D-xylose transport in via proton symport, encoded by WP_015868567.1.
- ATP [cytosol] + H2O [cytosol] + D-Ribose [extracellular space] => ADP [cytosol] + H+ [cytosol] + Phosphate [cytosol] + D-Ribose [cytosol]. D-ribose transport via ABC system (EC 3.6.3.17), encoded by (WP_015868529.1 and WP_015868530.1 and WP_015868573.1) or (WP_012745100.1 and WP_012745102.1 and WP_041288849.1 and WP_041288850.1).
- ATP [cytosol] + H2O [cytosol] + D-Ribose [cytosol] => ADP [cytosol] + H+ [cytosol] + Phosphate [cytosol] + D-Ribose [extracellular space]. D ribose transport out via ABC system, encoded by WP_012745100.1 and WP_012745102.1 and WP_041288849.1 and WP_041288850.1.
- Zinc [cytosol] + H+ [extracellular space] + Potassium [extracellular space] => H+ [cytosol] + Potassium [cytosol] + Zinc [extracellular space]. Zinc transport out via antiport, encoded by WP_012744936.1.
- ATP [cytosol] + H2O [cytosol] + Zinc [extracellular space] => ADP [cytosol] + H+ [cytosol] + Phosphate [cytosol] + Zinc [cytosol]. Zinc transport via ABC system (EC 3.6.3.5), encoded by WP_012744661.1 and WP_012744662.1 and WP_012744663.1.

Genes: WP_015868464.1, WP_015868465.1, WP_015868466.1, WP_041288675.1, WP_041288925.1, WP_015869271.1, WP_015869451.1, WP_049753284.1, WP_015868443.1, WP_012744882.1, WP_015869440.1, WP_015868097.1, WP_015868099.1, WP_015868935.1, WP_041288720.1, WP_041288721.1, WP_015868733.1, WP_015868734.1, WP_083763229.1, WP_015868529.1, WP_015868530.1, WP_015868573.1, WP_012744637.1, WP_015869006.1, WP_041288771.1, WP_012744639.1, WP_015868760.1, WP_015868761.1, WP_015868762.1, WP_015868866.1, WP_015868867.1, WP_015868868.1, WP_015868353.1, WP_015868354.1, WP_015868356.1, WP_041288661.1, WP_012744886.1, WP_012744887.1, WP_012744990.1, WP_015868073.1, WP_015868075.1, WP_015868063.1, WP_015868559.1, WP_015869315.1, WP_015869091.1, WP_015868090.1, WP_015868091.1, WP_015868092.1, WP_015868093.1, WP_012744648.1, WP_012745100.1, WP_012745102.1, WP_041288849.1, WP_041288850.1, WP_015868567.1, WP_012744936.1, WP_012744661.1, WP_012744662.1, WP_012744663.1